Nucleotide-sugar metabolism in Streptococcus mutans UA159

Class: Carbohydrate metabolism. Proteins placed by automatic annotation (unreviewed entries).

Member: UTP--glucose-1-phosphate uridylyltransferase (EC 2.7.7.9). Genes: SMU_322c (I6L930)
  alpha-D-glucose 1-phosphate + UTP + H(+) = UDP-alpha-D-glucose + diphosphate [RHEA:19889]
